# Nucleotide excision repair - Rossellomorea sp. y25
KEGG pathway ross03420
Organism: Rossellomorea sp. y25 (Prokaryotes > Bacteria > Bacilli > Rossellomorea)
The steps and any description are KEGG's general ones. This genome's genes are matched to them by orthology.
Class: Genetic Information Processing > Replication and repair

Genes:
* mfd (V2W31_00350): (GenBank) transcription-repair coupling factor [K03723; EC 5.6.2.4]
* uvrA (V2W31_20105): (GenBank) excinuclease ABC subunit UvrA [K03701]
* uvrB (V2W31_20110): (GenBank) excinuclease ABC subunit UvrB [K03702]
* uvrC (V2W31_16665): (GenBank) excinuclease ABC subunit UvrC [K03703]
* pcrA (V2W31_01810): (GenBank) DNA helicase PcrA [K03657; EC 5.6.2.4]
* V2W31_02510: UvrD-helicase domain-containing protein [K03657; EC 5.6.2.4]
* helD (V2W31_05430): (GenBank) RNA polymerase recycling motor HelD [K03657; EC 5.6.2.4]
* helD (V2W31_07080): (GenBank) RNA polymerase recycling motor HelD [K03657; EC 5.6.2.4]
* polA (V2W31_16890): (GenBank) DNA polymerase I [K02335; EC 2.7.7.7]
* ligA (V2W31_01815): (GenBank) NAD-dependent DNA ligase LigA [K01972; EC 6.5.1.2]
* V2W31_02205: ATP-dependent DNA helicase [K10844; EC 5.6.2.3]
